Photosynthesis > photorespiration > glycine decarboxylase complex > lipoamide-containing component H-protein
Spirodela polyrhiza, MapMan bin assignment (PLAZA 5.0)

Identifier: 1.3.4.4
Parent bin: Photosynthesis > photorespiration > glycine decarboxylase complex

Genes assigned to this bin (2):
- Spipo0G0039000
- Spipo17G0001600
